Pentose phosphate pathway in Limnoglobus roseus

Class: Carbohydrate degradation. Proteins placed by automatic annotation (unreviewed entries).

Sub-pathway: D-glyceraldehyde 3-phosphate and beta-D-fructose 6-phosphate from D-ribose 5-phosphate and D-xylulose 5-phosphate (non-oxidative stage)
Step 2 of 3: transaldolase (EC 2.2.1.2). Genes: tal (PX52LOC_08210, A0A5C1API5)
  D-sedoheptulose 7-phosphate + D-glyceraldehyde 3-phosphate = D-erythrose 4-phosphate + beta-D-fructose 6-phosphate [RHEA:17053]

Sub-pathway: D-ribulose 5-phosphate from D-glucose 6-phosphate (oxidative stage)
Step 1 of 3: glucose-6-phosphate dehydrogenase (NADP(+)) (EC 1.1.1.49); glucose-6-phosphate dehydrogenase [NAD(P)(+)] (EC 1.1.1.363). Genes: zwf (PX52LOC_05502, A0A5C1AJX4)
  D-glucose 6-phosphate + NADP(+) = 6-phospho-D-glucono-1,5-lactone + NADPH + H(+) [RHEA:15841]
Step 3 of 3: phosphogluconate dehydrogenase (NADP(+)-dependent, decarboxylating) (EC 1.1.1.44). Genes: PX52LOC_02765 (A0A5C1A8Z2)
  6-phospho-D-gluconate + NADP(+) = D-ribulose 5-phosphate + CO2 + NADPH [RHEA:10116]
